MapMan bin: Chromatin organisation > post-translational histone modification > histone lysine methylation > class-II histone methyltransferase (ASH)
Species: Triticum aestivum
Database: MapMan bin assignment (PLAZA 5.0)
Identifier: 12.3.3.3
Parent bin: Chromatin organisation > post-translational histone modification > histone lysine methylation

Genes assigned to this bin (22):
LOC123043053, LOC123045467, LOC123050956, LOC123053312, LOC123079864, LOC123087147, LOC123090814, LOC123095825, LOC123103471, LOC123121181, LOC123127677, LOC123137444, LOC123144789, LOC123148067, LOC123149002, LOC123157691, LOC123158555, LOC123166494, LOC123186917, LOC123189212, TraesCS5B03G0474200, TraesCS7D03G1050000
